Hydrogen sulfide biosynthesis in Deefgea piscis

Class: Sulfur metabolism. Proteins placed by automatic annotation (unreviewed entries).

Sub-pathway: sulfite from sulfate
Step 1 of 3: sulfate adenylyltransferase (EC 2.7.7.4). Genes: cysN (HQN60_07455, A0A6M8SPB8)
  sulfate + ATP + H(+) = adenosine 5'-phosphosulfate + diphosphate [RHEA:18133]
